Lhfpl2
Organism: Mus musculus (translated from human by orthology)
Identifier: Q8BGA2
Protein name: LHFPL tetraspan subfamily member 2 protein

Regulation collected from pathway and interaction resources:
- Ar (Androgen receptor) regulates transcription of Lhfpl2 [HTRIdb; PMID 20610535]
- Foxp3 (Forkhead box protein P3) regulates transcription of Lhfpl2 [HTRIdb; PMID 20554955]